Lrch1
Organism: Rattus norvegicus (translated from human by orthology)
Identifier: A0A8I6AAA9

Regulation collected from pathway and interaction resources:
Foxp3 regulates transcription of Lrch1 [HTRIdb; PMID 20554955]
Binding partners, no direction known: Dock7 [HINT, IntAct; PMID 24255178, 29467281, 33961781, 35271311]; Dock8 [HINT, IntAct; PMID 24255178, 33961781, 31515488]